Pathway: Glycine, serine and threonine metabolism - Hujiaoplasma nucleasis
KEGG pathway tbk00260
Organism: Hujiaoplasma nucleasis (Prokaryotes > Bacteria > Mycoplasmatota > Hujiaoplasma)
Genes are placed on KEGG's reference pathway by orthology. The organism may not use every step.
Class: Metabolism > Amino acid metabolism

Serine is derived from 3-phospho-D-glycerate, an intermediate of glycolysis, and glycine is derived from serine. Threonine is an essential amino acid, which animals cannot synthesize. In bacteria and plants, threonine is derived from aspartate.

Glycine cleavage system (module M00621, complete in this genome):
(1) Glycine + Lipoylprotein <=> [Protein]-S8-aminomethyldihydrolipoyllysine + CO2 (R03425, EC 1.4.4.2). Catalysed by glycine cleavage system P protein (glycine dehydrogenase) subunit 1: HF295_01035; glycine cleavage system P protein (glycine dehydrogenase) subunit 2: HF295_01040.
(2) [Protein]-S8-aminomethyldihydrolipoyllysine + Tetrahydrofolate <=> Dihydrolipoylprotein + 5,10-Methylenetetrahydrofolate + Ammonia (R04125, EC 2.1.2.10). Catalysed by glycine cleavage system T protein (aminomethyltransferase): gcvT (HF295_01025).
(3) Dihydrolipoylprotein => Lipoylprotein. Dihydrolipoylprotein + NAD+ <=> Lipoylprotein + NADH + H+ (R03815, EC 1.8.1.4). Catalysed by dihydrolipoyl dehydrogenase: lpdA (HF295_02465), lpdA (HF295_04805).
(4) From the substrate of step 2: Glycine + Tetrahydrofolate => Ammonia + 5,10-Methylenetetrahydrofolate. Glycine + Tetrahydrofolate + NAD+ <=> 5,10-Methylenetetrahydrofolate + Ammonia + CO2 + NADH + H+ (R01221, EC 1.4.1.27). Catalysed by glycine cleavage system P protein (glycine dehydrogenase) subunit 1: HF295_01035; glycine cleavage system P protein (glycine dehydrogenase) subunit 2: HF295_01040; dihydrolipoyl dehydrogenase: lpdA; glycine cleavage system T protein (aminomethyltransferase): gcvT; glycine cleavage system H protein: gcvH (HF295_01030).

Serine biosynthesis, glycerate-3P => serine (module M00020, partly present):
(1) 3-Phospho-D-glycerate <=> 3-Phosphonooxypyruvate. 3-Phospho-D-glycerate + NAD+ <=> 3-Phosphonooxypyruvate + NADH + H+ (R01513, EC 1.1.1.95). Catalysed by D-3-phosphoglycerate dehydrogenase / 2-oxoglutarate reductase: HF295_01080.
(2) 3-Phosphonooxypyruvate <=> O-Phospho-L-serine. O-Phospho-L-serine + 2-Oxoglutarate <=> 3-Phosphonooxypyruvate + L-Glutamate (R04173, EC 2.6.1.52). Catalysed by phosphoserine aminotransferase: serC (HF295_01075).
(3) O-Phospho-L-serine => L-Serine. Reaction R00582. No gene is listed for this step.

Further reactions:
O-Phospho-L-homoserine => L-Threonine. O-Phospho-L-homoserine + H2O <=> L-Threonine + Orthophosphate (R01466, EC 4.2.3.1). Catalysed by threonine synthase: thrC (HF295_00985).
Glycine <=> L-Serine. 5,10-Methylenetetrahydrofolate + Glycine + H2O <=> Tetrahydrofolate + L-Serine (R00945, EC 2.1.2.1). Catalysed by glycine hydroxymethyltransferase: HF295_06260.
L-Serine => Pyruvate. L-Serine <=> Pyruvate + Ammonia (R00220, EC 4.3.1.17). Catalysed by L-serine dehydratase: HF295_08180.
L-Threonine <=> Glycine. L-Threonine <=> Glycine + Acetaldehyde (R00751, EC 4.1.2.48). Catalysed by threonine aldolase: ltaE (HF295_08600).
Glycine <=> L-2-Amino-3-oxobutanoic acid. Acetyl-CoA + Glycine <=> CoA + L-2-Amino-3-oxobutanoic acid (R00371, EC 2.3.1.29). Catalysed by glycine C-acetyltransferase: HF295_03250.
Glycine <=> L-Allothreonine. L-Allothreonine <=> Glycine + Acetaldehyde (R06171, EC 4.1.2.48). Catalysed by threonine aldolase: ltaE.
L-Threonine => L-2-Amino-3-oxobutanoic acid. L-Threonine + NAD+ <=> L-2-Amino-3-oxobutanoic acid + NADH + H+ (R01465, EC 1.1.1.103). Catalysed by threonine 3-dehydrogenase: tdh (HF295_03255).
2-Phospho-D-glycerate <=> 3-Phospho-D-glycerate (R01518, EC 5.4.2.12). Catalysed by 2,3-bisphosphoglycerate-independent phosphoglycerate mutase: HF295_03740.

Modules complete in this genome:
Glycine cleavage system (M00621)
